# Echinicola vietnamensis DSM 17526

Carbohydrate-active enzymes of this genome, by CAZy family (locus or protein name [GenBank protein]).
Taxonomy ID: 926556
Lineage: cellular organisms; Bacteria; Pseudomonadati; FCB group; Bacteroidota/Chlorobiota group; Bacteroidota; Cytophagia; Cytophagales; Cyclobacteriaceae; Echinicola; Echinicola vietnamensis
Glycoside Hydrolases (GH) in 154 proteins; GlycosylTransferases (GT) in 67 proteins; Polysaccharide Lyases (PL) in 17 proteins; Carbohydrate Esterases (CE) in 20 proteins; Carbohydrate-Binding Modules (CBM) in 18 proteins

GH2 (13): Echvi_0485 [AGA76769.1]; Echvi_1669 [AGA77934.1]; Echvi_1682 [AGA77947.1]; Echvi_1698 [AGA77963.1]; Echvi_2143 [AGA78394.1]; Echvi_2181 [AGA78432.1]; Echvi_2718 [AGA78958.1]; Echvi_2770 [AGA79009.1]; Echvi_3321 [AGA79544.1]; Echvi_3772 [AGA79984.1]; Echvi_1143 [AGA77414.1]; Echvi_2695 [AGA78935.1]; Echvi_3868 [AGA80080.1]
GH2+CBM57+CBM97 (1): Echvi_1668 [AGA77933.1]
GH3 (6): Echvi_0778 [AGA77053.1]; Echvi_2038 [AGA78290.1]; Echvi_2412 [AGA78659.1]; Echvi_2491 [AGA78738.1]; Echvi_2675 [AGA78915.1]; Echvi_0398 [AGA76686.1]
GH5 (5): Echvi_0403 [AGA76691.1]; Echvi_1163 [AGA77434.1]; Echvi_1632 [AGA77897.1]; Echvi_1856 [AGA78111.1]; Echvi_2748 [AGA78988.1]
GH9 (2): Echvi_2037 [AGA78289.1]; Echvi_3748 [AGA79960.1]
GH10 (2): Echvi_2663 [AGA78903.1]; Echvi_2677 [AGA78917.1]
GH13 (1): Echvi_2850 [AGA79089.1]
GH15 (1): Echvi_2045 [AGA78297.1]
GH16 (4): Echvi_0490 [AGA76774.1]; Echvi_1855 [AGA78110.1]; Echvi_4253 [AGA80447.1]; Echvi_4528 [AGA80701.1]
GH20 (7): Echvi_0204 [AGA76500.1]; Echvi_2159 [AGA78410.1]; Echvi_2282 [AGA78530.1]; Echvi_3931 [AGA80141.1]; Echvi_4310 [AGA80498.1]; Echvi_2413 [AGA78660.1]; Echvi_4313 [AGA80501.1]
GH23 (2): Echvi_0686 [AGA76963.1]; Echvi_1205 [AGA77476.1]
GH23+CBM50+CBM50 (2): Echvi_0057 [AGA76360.1]; Echvi_4079 [AGA80286.1]
GH28 (8): Echvi_0930 [AGA77203.1]; Echvi_1320 [AGA77591.1]; Echvi_1639 [AGA77904.1]; Echvi_1644 [AGA77909.1]; Echvi_3079 [AGA79317.1]; Echvi_3123 [AGA79361.1]; Echvi_3400 [AGA79620.1]; Echvi_3089 [AGA79327.1]
GH29 (5): Echvi_0556 [AGA76834.1]; Echvi_2182 [AGA78433.1]; Echvi_2360 [AGA78608.1]; Echvi_3930 [AGA80140.1]; Echvi_1160 [AGA77431.1]
GH30 (1): Echvi_4212 [AGA80408.1]
GH31 (4): Echvi_1571 [AGA77836.1]; Echvi_1677 [AGA77942.1]; Echvi_2842 [AGA79081.1]; Echvi_4038 [AGA80245.1]
GH32 (2): Echvi_2806 [AGA79045.1]; Echvi_2807 [AGA79046.1]
GH33 (3): neuraminidase [AGA76790.1]; Echvi_1665 [AGA77930.1]; Echvi_4341 [AGA80527.1]
GH43 (20): Echvi_0495 [AGA76779.1]; Echvi_0496 [AGA76780.1]; Echvi_0497 [AGA76781.1]; Echvi_0498 [AGA76782.1]; Echvi_0499 [AGA76783.1]; Echvi_0500 [AGA76784.1]; Echvi_0519 [AGA76803.1]; Echvi_0520 [AGA76804.1]; Echvi_0929 [AGA77202.1]; Echvi_1222 [AGA77493.1]; Echvi_1878 [AGA78133.1]; Echvi_2668 [AGA78908.1]; Echvi_2678 [AGA78918.1]; Echvi_2747 [AGA78987.1]; Echvi_2759 [AGA78999.1]; Echvi_2765 [AGA79005.1]; Echvi_3730 [AGA79942.1]; Echvi_3777 [AGA79989.1]; Echvi_4254 [AGA80448.1]; Echvi_0908 [AGA77181.1]
GH43+CBM6 (2): Echvi_2672 [AGA78912.1]; Echvi_2665 [AGA78905.1]
GH43+CBM61 (1): Echvi_2694 [AGA78934.1]
GH43+CBM91 (5): Echvi_2664 [AGA78904.1]; Echvi_2673 [AGA78913.1]; Echvi_2746 [AGA78986.1]; Echvi_3078 [AGA79316.1]; Echvi_4241 [AGA80437.1]
GH43+GH43 (1): Echvi_0486 [AGA76770.1]
GH51 (2): Echvi_0516 [AGA76800.1]; Echvi_1664 [AGA77929.1]
GH57 (1): Echvi_0753 [AGA77028.1]
GH67 (1): Echvi_1863 [AGA78118.1]
GH76 (2): Echvi_0549 [AGA76828.1]; Echvi_3986 [AGA80193.1]
GH78 (4): Echvi_0916 [AGA77189.1]; Echvi_0927 [AGA77200.1]; Echvi_1681 [AGA77946.1]; Echvi_3982 [AGA80189.1]
GH88 (3): Echvi_0487 [AGA76771.1]; Echvi_2160 [AGA78411.1]; Echvi_4199 [AGA80396.1]
GH92 (4): Echvi_2414 [AGA78661.1]; Echvi_3908 [AGA80118.1]; Echvi_3911 [AGA80121.1]; Echvi_3984 [AGA80191.1]
GH95 (3): Echvi_0919 [AGA77192.1]; Echvi_1807 [AGA78066.1]; Echvi_2666 [AGA78906.1]
GH97 (2): Echvi_2671 [AGA78911.1]; Echvi_0517 [AGA76801.1]
GH105 (6): Echvi_1631 [AGA77896.1]; Echvi_1643 [AGA77908.1]; Echvi_3399 [AGA79619.1]; Echvi_4071 [AGA80278.1]; Echvi_0918 [AGA77191.1]; Echvi_3076 [AGA79314.1]
GH106 (2): Echvi_1619 [AGA77884.1]; Echvi_1699 [AGA77964.1]
GH109 (1): Echvi_0153 [AGA76450.1]
GH115 (2): Echvi_1870 [AGA78125.1]; Echvi_2681 [AGA78921.1]
GH117 (1): Echvi_1623 [AGA77888.1]
GH125 (1): Echvi_3985 [AGA80192.1]
GH127 (1): Echvi_1703 [AGA77968.1]
GH137 (1): Echvi_1697 [AGA77962.1]
GH138 (1): Echvi_1667 [AGA77932.1]
GH139 (1): YP_007223977 [AGA77967.1]
GH140 (2): Echvi_0397 [AGA76685.1]; Echvi_0931 [AGA77204.1]
GH141 (1): Echvi_1676 [AGA77941.1]
GH142 (1): Echvi_0917 [AGA77190.1]
GH143 (1): Echvi_0928 [AGA77201.1]
GH144 (2): Echvi_2489 [AGA78736.1]; Echvi_2492 [AGA78739.1]
GH146 (2): Echvi_0518 [AGA76802.1]; Echvi_4552 [AGA80725.1]
GH154 (2): Echvi_2158 [AGA78409.1]; Echvi_0489 [AGA76773.1]
GH159 (1): Echvi_2744 [AGA78984.1]
GH171 (2): Echvi_2040 [AGA78292.1]; Echvi_2451 [AGA78698.1]
GH177 (1): Echvi_3635 [AGA79850.1]
GHnc (1): Echvi_2418 [AGA78665.1]
GT1 (1): Echvi_2419 [AGA78666.1]
GT2 (27): Echvi_0054 [AGA76357.1]; Echvi_0082 [AGA76379.1]; Echvi_0086 [AGA76383.1]; Echvi_0903 [AGA77176.1]; Echvi_0949 [AGA77222.1]; Echvi_2453 [AGA78700.1]; Echvi_2599 [AGA78841.1]; Echvi_2601 [AGA78843.1]; Echvi_2822 [AGA79061.1]; Echvi_3609 [AGA79825.1]; Echvi_3859 [AGA80071.1]; Echvi_4059 [AGA80266.1]; Echvi_4231 [AGA80427.1]; Echvi_4237 [AGA80433.1]; Echvi_4573 [AGA80746.1]; Echvi_4619 [AGA80791.1]; Echvi_4620 [AGA80792.1]; Echvi_0677 [AGA76954.1]; Echvi_2596 [AGA78838.1]; Echvi_2600 [AGA78842.1]; Echvi_2736 [AGA78976.1]; Echvi_2737 [AGA78977.1]; Echvi_2738 [AGA78978.1]; Echvi_2739 [AGA78979.1]; Echvi_2742 [AGA78982.1]; Echvi_2973 [AGA79211.1]; Echvi_4392 [AGA80576.1]
GT4 (22): Echvi_0752 [AGA77027.1]; Echvi_0777 [AGA77052.1]; Echvi_0940 [AGA77213.1]; Echvi_0941 [AGA77214.1]; Echvi_0947 [AGA77220.1]; Echvi_1261 [AGA77532.1]; Echvi_2602 [AGA78844.1]; Echvi_2604 [AGA78846.1]; Echvi_2605 [AGA78847.1]; Echvi_2729 [AGA78969.1]; Echvi_2966 [AGA79204.1]; Echvi_2967 [AGA79205.1]; Echvi_3550 [AGA79766.1]; Echvi_3791 [AGA80003.1]; Echvi_3794 [AGA80006.1]; Echvi_3864 [AGA80076.1]; Echvi_4233 [AGA80429.1]; Echvi_4235 [AGA80431.1]; Echvi_4393 [AGA80577.1]; Echvi_2731 [AGA78971.1]; Echvi_3795 [AGA80007.1]; Echvi_4394 [AGA80578.1]
GT5 (1): Echvi_1526 (fragment) [AGA77791.1]
GT19 (1): Echvi_4636 [AGA80804.1]
GT20 (1): Echvi_2021 [AGA78274.1]
GT26 (2): Echvi_3790 [AGA80002.1]; Echvi_2730 [AGA78970.1]
GT28 (1): Echvi_0310 (possible fragment) [AGA76601.1]
GT30 (1): Echvi_1833 [AGA78092.1]
GT32 (1): Echvi_2595 [AGA78837.1]
GT51 (2): Echvi_0618 [AGA76896.1]; Echvi_1154 [AGA77425.1]
GT83 (1): Echvi_0902 [AGA77175.1]
GT119 (2): Echvi_1464 [AGA77730.1]; Echvi_0311 [AGA76602.1]
GT133 (1): Echvi_4399 [AGA80583.1]
GTnc (3): Echvi_2048 [AGA78300.1]; Echvi_3863 [AGA80075.1]; Echvi_4232 [AGA80428.1]
PL1 (8): Echvi_0934 [AGA77207.1]; Echvi_1326 [AGA77597.1]; Echvi_2701 [AGA78941.1]; Echvi_3086 [AGA79324.1]; Echvi_3090 [AGA79328.1]; Echvi_3397 [AGA79617.1]; Echvi_3939 [AGA80149.1]; Echvi_3943 [AGA80153.1]
PL1+CBM3+CBM3 (1): Echvi_3403 [AGA79623.1]
PL8 (1): Echvi_2985 [AGA79223.1]
PL8+CBM96+CBM96 (1): Echvi_2165 [AGA78416.1]
PL10 (1): Echvi_1321 [AGA77592.1]
PL11 (1): Echvi_1657 [AGA77922.1]
PL26 (1): Echvi_1661 [AGA77926.1]
PL33 (1): Echvi_2166 [AGA78417.1]
PL35 (1): Echvi_3787 [AGA79999.1]
PL42 (1): Echvi_0488 [AGA76772.1]
CE4 (1): Echvi_0083 [AGA76380.1]
CE6 (1): Echvi_2669 [AGA78909.1]
CE7 (1): Echvi_1642 [AGA77907.1]
CE8 (3): Echvi_3077 [AGA79315.1]; Echvi_3087 [AGA79325.1]; Echvi_3082 [AGA79320.1]
CE9 (1): Echvi_4311 [AGA80499.1]
CE11 (1): Echvi_2261 [AGA78509.1]
CE12 (3): Echvi_1663 [AGA77928.1]; Echvi_3080 [AGA79318.1]; Echvi_3081 [AGA79319.1]
CE12+CE12 (1): Echvi_1630 [AGA77895.1]
CE14 (1): Echvi_3440 [AGA79658.1]
CE15 (1): Echvi_2667 [AGA78907.1]
CE19 (1): Echvi_0921 [AGA77194.1]
CE20 (5): Echvi_1700 [AGA77965.1]; Echvi_4513 [AGA80686.1]; Echvi_4200 [AGA80397.1]; Echvi_4337 [AGA80523.1]; Echvi_2682 [AGA78922.1]
CBM4+GH10 (1): Echvi_2662 [AGA78902.1]
CBM50 (1): Echvi_3439 [AGA79657.1]
CBM50+CBM50 (1): Echvi_2210 [AGA78460.1]
CBM96 (1): Echvi_4315 [AGA80503.1]